Organism: Deinococcus irradiatisoli. Proteins placed by automatic annotation (unreviewed entries).

Sub-pathway: (4-hydroxyphenyl)pyruvate from prephenate (NAD(+) route)
Step 1 of 1: prephenate dehydrogenase (EC 1.3.1.12). Genes: DKM44_05490 (A0A2Z3JIF5)
  prephenate + NAD(+) = 3-(4-hydroxyphenyl)pyruvate + CO2 + NADH [RHEA:13869]

Pathway: L-tyrosine biosynthesis (amino-acid biosynthesis) in Deinococcus irradiatisoli.
